Organism: Hazenella coriacea. Proteins placed by automatic annotation (unreviewed entries).

Member: glycine hydroxymethyltransferase (EC 2.1.2.1). Genes: glyA (EDD58_102160, A0A4R3LDP7)
  (6R)-5,10-methylene-5,6,7,8-tetrahydrofolate + glycine + H2O = (6S)-5,6,7,8-tetrahydrofolate + L-serine [RHEA:15481]
Member: methylenetetrahydrofolate dehydrogenase (NADP(+)) (EC 1.5.1.5); methenyltetrahydrofolate cyclohydrolase (EC 3.5.4.9). Genes: folD (EDD58_10112, A0A4R3L8M7)
  (6R)-5,10-methylene-5,6,7,8-tetrahydrofolate + NADP(+) = (6R)-5,10-methenyltetrahydrofolate + NADPH [RHEA:22812]
  (6R)-5,10-methenyltetrahydrofolate + H2O = (6R)-10-formyltetrahydrofolate + H(+) [RHEA:23700]
Other members. Genes: EDD58_102401 (A0A4R3L848)

Pathway: tetrahydrofolate interconversion (one-carbon metabolism) in Hazenella coriacea.
